superpathway of scopolin and esculin biosynthesis

Organism: Zea mays HP301
Source: MaizeGDB_E2P2_HP301 E2P2 pathway table (computationally predicted pathway/genome database)
The source copy stores no step order; order and directions below are inferred from shared metabolites.

Steps:
1. UDP-α-D-glucose + scopoletin => H+ + scopolin + UDP (EC 2.4.1.128; SCOPOLETIN-GLUCOSYLTRANSFERASE-RXN)
   enzyme: scopoletin glucosyltransferase, encoded by Zm00027ab057370, Zm00027ab161010, Zm00027ab357790, Zm00027ab405520
2. S-adenosyl-L-methionine + trans-caffeate => H+ + ferulate + S-adenosyl-L-homocysteine (EC 2.1.1.68; RXN-1104)
   enzyme: caffeate O-methyltransferase, encoded by Zm00027ab174810

Genes (5): Zm00027ab057370, Zm00027ab161010, Zm00027ab357790, Zm00027ab405520, Zm00027ab174810

Identifier: PWY-7186
Synonyms: post-harvest physiological deterioration hydroxycoumarin and hydrocycoumarin glucoside biosynthesis; PPD hydroxycoumarin and hydrocycoumarin glucoside biosynthesis
Pathway class: Coumarins Biosynthesis

Summary (from the reference record of this pathway):
General Background In cassava, rapid post-harvest physiological deterioration (PPD) causes significant losses for farmers each year. Cassava is an important staple food crop in developing countries and serves as the second highest source of calories in sub-Saharan Africa. Unfortunately, around a quarter of the annual cassava crop can be lost due to PPD in Africa [PMID 21526968]. Therefore, efforts are underway to characterize the biochemical pathways that contribute to PPD. The formation of scopolin,scopoletin, esculin, and esculetin begins in cassava plants shortly after they are cut and there is strong evidence that scopoletin contributes to the deterioration of cassava tubers. Scopoletin (7-hydroxy-6-methoxy coumarin) is a hydroxycoumarin. It is found in a number of plant species including Arabidopsis, cassava, sweet potato, sunflower, cotton and tobacco [PMID 19004461, 18547395]. Scopoletin is thought to be involved in plant defense responses. In tobacco, accumulation of scopoletin was shown to strongly correlate with tobacco mosaic virus-induced localized acquired resistance [PMID 12060240]. Scopoletin appears to have many pharmacological effects as well, such as antidepressant [PMID 20599906], anti-arthritic [PMID 21078410],and anti-gastro-esophageal inflammatory [PMID 21163341]. It may also help to ameliorate insulin resistance [PMID 20886413] treat of hypertriglyceridemia [PMID 17786283]. In addition, it was also shown to have antitermite activity [PMID 20563628]. About This Pathway Despite the importance of this pathway for plant and human health, many details on the reactions and enzymes involved in scopolin and scopoletin biosynythesis remain unclear, and may differ between different species. The first reaction, presumably catalyzed by a phenylalanine ammonia lyase in cassava, is likely found in all species. However, the downstream reactions including hydroxylations, isomerizations, etc., are generally less-well characterized and likely less conserved. For instance, genetic and biochemical evidence in Arabidopsis support the conclusion that in this species scopoletin is derived from feruloyl-CoA, not ferulate [PMID 18547395], as shown in the scopoletin biosynthesis parthway. However, experiments carried out using isotopically labeled substrates did not reveal a CoA dependence for scopolin biosynthesis in cassava as depicted in this pathway [PMID 19004461]. At least three different biosynthetic routes for scopolin have been suggested [PMID 19004461] however, isotopic feeding experiments reveal that the dominant pathway for scopolin biosynthesis proceeds through ferulate. In contrast, esculetin and esculin are primarily made via 2'4'-dihydroxycinnamate. Only a small amount of esculetin is methylated to form scopoletin in Manihot esculenta [PMID 19004461].
